DUMP biosynthesis in Rodentibacter heidelbergensis

Class: Pyrimidine metabolism. Proteins placed by automatic annotation (unreviewed entries).

Sub-pathway: dUMP from dCTP (dUTP route)
Step 1 of 2: dCTP deaminase (EC 3.5.4.13). Genes: dcd (BKK48_06450, A0A1V3I8P0)
  dCTP + H2O + H(+) = dUTP + NH4(+) [RHEA:22680]
Step 2 of 2: dUTP diphosphatase (EC 3.6.1.23). Genes: dut (BKK48_02960, A0A1V3IAS3)
  dUTP + H2O = dUMP + diphosphate + H(+) [RHEA:10248]
